# C5-Branched dibasic acid metabolism - Nitratidesulfovibrio liaohensis
KEGG pathway clih00660
Organism: Nitratidesulfovibrio liaohensis (Prokaryotes > Bacteria > Thermodesulfobacteriota > Nitratidesulfovibrio)
Derived from the reference map by orthology, which does not show that the pathway is active here.
Only part of this genome's gene assignments is listed here.
Class: Metabolism > Carbohydrate metabolism

Isoleucine biosynthesis, pyruvate => 2-oxobutanoate (module M00535, partly present)
(1) Pyruvate => (R)-2-Methylmalate. Reaction R07399.
(2) (R)-2-Methylmalate <=> 2-Methylmaleate. (R)-2-Methylmalate <=> 2-Methylmaleate + H2O (R03896, EC 4.2.1.35). Catalysed by 3-isopropylmalate/(R)-2-methylmalate dehydratase large subunit: leuC (KPS_002041); 3-isopropylmalate/(R)-2-methylmalate dehydratase small subunit: KPS_002042.
(3) 2-Methylmaleate <=> D-erythro-3-Methylmalate. 2-Methylmaleate + H2O <=> D-erythro-3-Methylmalate (R03898, EC 4.2.1.35). Catalysed by 3-isopropylmalate/(R)-2-methylmalate dehydratase large subunit: leuC; 3-isopropylmalate/(R)-2-methylmalate dehydratase small subunit: KPS_002042.
(4) D-erythro-3-Methylmalate <=> 2-Oxobutanoate. 2-Oxobutanoate + CO2 + NADH + H+ <=> D-erythro-3-Methylmalate + NAD+ (R00994, EC 1.1.1.85). Catalysed by 3-isopropylmalate dehydrogenase: leuB (KPS_002043).

Further reactions
  Pyruvate => (S)-2-Acetolactate. (S)-2-Acetolactate + CO2 <=> 2 Pyruvate (R00226, EC 2.2.1.6). Catalysed by acetolactate synthase I/II/III large subunit: ilvB (KPS_000177), ilvB (KPS_002128); acetolactate synthase I/III small subunit: ilvN (KPS_000178), ilvN (KPS_002127), ilvN (KPS_003043).
  Itaconate <=> Itaconyl-CoA. ATP + Itaconate + CoA <=> ADP + Orthophosphate + Itaconyl-CoA (R02404, EC 6.2.1.5). Catalysed by succinyl-CoA synthetase alpha subunit: sucD (KPS_000037).
